AGORA2 Acinetobacter guillouiae MSP4 18: Pyrimidine synthesis
Organism: Acinetobacter guillouiae MSP4 18
9 reactions and 19 genes.

1. Carbamoyl-Phosphate Synthase (Glutamine-Hydrolysing), EC 6.3.5.5
   2 ATP + L-glutamine + H2O + Bicarbonate => 2 ADP + Carbamoyl phosphate + L-glutamate + 2 H+ + phosphate  (cytosol)
   Genes: L291_RS03270 and L291_RS03265
   Rhea 18636; KEGG R00575; MetaNetX MNXR96485

2. aspartate carbamoyltransferase, EC 2.1.3.2
   L-aspartate + Carbamoyl phosphate => N-Carbamoyl-L-aspartate + H+ + phosphate  (cytosol)
   Genes: L291_RS01480
   Rhea 20016; KEGG R01397; MetaNetX MNXR96080

3. Dihydroorotase, EC 3.5.2.3
   (S)-dihydroorotate + H2O <=> N-Carbamoyl-L-aspartate + H+  (cytosol)
   Genes: L291_RS13355 or L291_RS01485 or L291_RS05225
   Rhea 24299; KEGG R01993; MetaNetX MNXR97428

4. CTP Synthase (Glutamine), EC 6.3.4.2
   ATP + L-glutamine + H2O + UTP => ADP + CTP + L-glutamate + 2 H+ + phosphate  (cytosol)
   Genes: L291_RS20945
   Rhea 26429; KEGG R00573; MetaNetX MNXR96945

5. dihydoorotic acid dehydrogenase (quinone8), EC 1.3.5.2
   (S)-dihydroorotate + Ubiquinone-8 => Orotate + Ubiquinol-8  (cytosol)
   Genes: L291_RS10180
   MetaNetX MNXR68704

6. Orotidine-5-phosphate pyrophosphate phosphoribosyltransferase, EC 2.4.2.10
   Orotate + 5-Phospho-alpha-D-ribose 1-diphosphate => Orotidine 5-phosphate + Diphosphate  (cytosol)
   Genes: L291_RS02790
   MetaNetX MNXR69599

7. Orotidine-5-Phosphate Decarboxylase, EC 4.1.1.23
   H+ + Orotidine 5-phosphate => CO2 + UMP  (cytosol)
   Genes: L291_RS13920
   Rhea 11599; KEGG R00965; MetaNetX MNXR102190

8. dihydroorotic acid (menaquinone-8), EC 1.3.5.2
   (S)-dihydroorotate + Menaquinone 8 => Menaquinol 8 + Orotate  (cytosol)
   Genes: L291_RS10180
   MetaNetX MNXR26702

9. yUMP synthetase, EC 4.2.1.70
   alpha-D-Ribose 5-phosphate + uracil <=> H2O + Pseudouridine 5-phosphate  (cytosol)
   Genes: ((L291_RS19490 or L291_RS07905) and L291_RS08730) or (unknown gene and L291_RS13695 and L291_RS07720 and L291_RS06610 and L291_RS05540 and (L291_RS00375 or L291_RS15265))
   MetaNetX MNXR70083